One subsystem of Ppolonicum (Penicillium-GEMs), a genome-scale metabolic model of Penicillium polonicum: 3 reactions and 3 genes.
The model file names no subsystems; reactions are grouped by the subsystem or pathway that their identifiers have in BiGG, VMH, KEGG or MetaCyc, so a group may be only a fragment of its pathway.

reaction | equation | compartment | EC | gene rule | PMID
no name ENZRXN-6802 | ATP + L-aspartate -> ADP + L-aspartyl-4-phosphate | CCO-CYTOSOL | - | PENSP4T00000006804 | -
no name ENZRXN-12386 | L-aspartyl-4-phosphate + NADPH + H+ -> L-aspartate-semialdehyde + NADP+ + phosphate | CCO-CYTOSOL | - | PENSP4T00000001178 | -
dihydrodipicolinic acid synthase | pyruvate + L-aspartate-semialdehyde -> H2O + (2S,4S)-4-hydroxy-2,3,4,5-tetrahydrodipicolinate + H+ | CCO-CYTOSOL | - | PENSP4T00000001893 | -

Genes: PENSP4T00000001893, PENSP4T00000006804, PENSP4T00000001178

Subsystem: L-lysine biosynthesis I